glycogen degradation II in Chordaria linearis
Subsystem of phaeogem Chordaria linearis, a genome-scale metabolic model of Chordaria linearis. It holds 5 reactions and 14 genes.

reaction | equation | compartment | EC | gene rule | PMID
ATP:D-glucose 6-phosphotransferase | D-glucopyranose + ATP => D-glucopyranose 6-phosphate + ADP + H+ | cytosol | - | (C_linearis_contig17_3998_1) or (C_linearis_contig29_7439_1) or (C_linearis_contig3_7792_1) or (C_linearis_contig31_8333_1) or (C_linearis_contig3_7638_1) | -
alpha-D-Glucose 1-phosphate 1,6-phosphomutase | α-D-glucopyranose 1-phosphate <=> D-glucopyranose 6-phosphate | cytosol | - | (C_linearis_contig27_6724_1) or (C_linearis_contig2_4729_1) or (C_linearis_contig11_1223_1) or (C_linearis_contig24_6169_1) or (C_linearis_contig50_11820_1) or (C_linearis_contig20_5123_1) | -
glycogen phosphorylase | a glycogen + phosphate => an α-limit dextrin + α-D-glucopyranose 1-phosphate | cytosol | - | (C_linearis_contig32_8459_1) or (C_linearis_contig13_2217_1) | -
RXN-19947 | an α-limit dextrin => a debranched α-limit dextrin | cytosol | - | C_linearis_contig30_8134_1 | -
maltodextrin phosphorylase | a debranched α-limit dextrin + phosphate => α-D-glucopyranose 1-phosphate | cytosol | - | (C_linearis_contig32_8459_1) or (C_linearis_contig13_2217_1) | -

Genes: C_linearis_contig17_3998_1, C_linearis_contig29_7439_1, C_linearis_contig3_7792_1, C_linearis_contig31_8333_1, C_linearis_contig3_7638_1, C_linearis_contig32_8459_1, C_linearis_contig13_2217_1, C_linearis_contig27_6724_1, C_linearis_contig2_4729_1, C_linearis_contig11_1223_1, C_linearis_contig24_6169_1, C_linearis_contig50_11820_1, C_linearis_contig20_5123_1, C_linearis_contig30_8134_1